1,6-anhydro-N-acetylmuramate degradation in Amycolatopsis umgeniensis

Class: Amino-sugar metabolism. Proteins placed by automatic annotation (unreviewed entries).

Member: anhydro-N-acetylmuramic acid kinase (EC 2.7.1.170). Genes: anmK (HDA45_001921, A0A841AZZ0)
  1,6-anhydro-N-acetyl-beta-muramate + ATP + H2O = N-acetyl-D-muramate 6-phosphate + ADP + H(+) [RHEA:24952]
